Sulfur relay system - Parabacteroides johnsonii
KEGG pathway pjo04122
Organism: Parabacteroides johnsonii (Prokaryotes > Bacteria > Bacteroidota > Parabacteroides)
Projected from a reference pathway through KEGG orthologs, so not all of it need apply to this organism.
Class: Genetic Information Processing > Folding, sorting and degradation

Genes
- mnmA (LK449_00805): tRNA 2-thiouridine(34) synthase MnmA [K00566; EC 2.8.1.13]
- LK449_01555: radical SAM protein [K03639; EC 4.1.99.22]
- LK449_04110: radical SAM protein [K03639; EC 4.1.99.22]
